LPS lipid A biosynthesis in Geopseudomonas sagittaria

Class: Bacterial outer membrane biogenesis. Proteins placed by automatic annotation (unreviewed entries).

Member: glucosamine-1-phosphate N-acetyltransferase (EC 2.3.1.157); UDP-N-acetylglucosamine diphosphorylase (EC 2.7.7.23). Genes: glmU (SAMN05216229_12114, A0A1I5YGQ2)
  alpha-D-glucosamine 1-phosphate + acetyl-CoA = N-acetyl-alpha-D-glucosamine 1-phosphate + CoA + H(+) [RHEA:13725]
  N-acetyl-alpha-D-glucosamine 1-phosphate + UTP + H(+) = UDP-N-acetyl-alpha-D-glucosamine + diphosphate [RHEA:13509]
Member: UDP-3-O-(3-hydroxymyristoyl)glucosamine N-acyltransferase (EC 2.3.1.191). Genes: lpxD (SAMN05216229_1076, A0A1I5TYD7)
  a UDP-3-O-[(3R)-3-hydroxyacyl]-alpha-D-glucosamine + a (3R)-hydroxyacyl-[ACP] = a UDP-2-N,3-O-bis[(3R)-3-hydroxyacyl]-alpha-D-glucosamine + holo-[ACP] + H(+) [RHEA:53836]
Member: lipid-A-disaccharide synthase (EC 2.4.1.182). Genes: lpxB (SAMN05216229_1079, A0A1I5TZF6)
  a lipid X + a UDP-2-N,3-O-bis[(3R)-3-hydroxyacyl]-alpha-D-glucosamine = a lipid A disaccharide + UDP + H(+) [RHEA:67828]
